L-tryptophan biosynthesis in Nocardia arthritidis

Class: Amino-acid biosynthesis. Proteins placed by automatic annotation (unreviewed entries).

Sub-pathway: L-tryptophan from chorismate
Step 1 of 5: anthranilate synthase (EC 4.1.3.27). Genes: trpE (F5544_15925, A0A6G9YDD2)
  chorismate + L-glutamine = anthranilate + pyruvate + L-glutamate + H(+) [RHEA:21732]
Step 2 of 5: anthranilate phosphoribosyltransferase (EC 2.4.2.18). Genes: trpD (F5544_15055, A0A6G9YC92)
  N-(5-phospho-beta-D-ribosyl)anthranilate + diphosphate = 5-phospho-alpha-D-ribose 1-diphosphate + anthranilate [RHEA:11768]
Step 4 of 5: indole-3-glycerol-phosphate synthase (EC 4.1.1.48). Genes: trpC (F5544_15935, A0A6G9YD18)
  1-(2-carboxyphenylamino)-1-deoxy-D-ribulose 5-phosphate + H(+) = (1S,2R)-1-C-(indol-3-yl)glycerol 3-phosphate + CO2 + H2O [RHEA:23476]
Step 5 of 5: tryptophan synthase (EC 4.2.1.20). Genes: trpB (F5544_15940, A0A6G9YCW1), trpA (F5544_15945, A0A6G9YD64), F5544_18585 (A0A6G9YEH1)
  (1S,2R)-1-C-(indol-3-yl)glycerol 3-phosphate + L-serine = D-glyceraldehyde 3-phosphate + L-tryptophan + H2O [RHEA:10532]
